A KEGG organism pathway
Organism: Emticicia oligotrophica (Prokaryotes > Bacteria > Bacteroidota > Emticicia)
Genes are placed on KEGG's reference pathway by orthology. The organism may not use every step.
Only part of this genome's gene assignments is listed here.

## Interactions and regulation (reference wiring, genes placed by orthology)
* Key: -> activation, -| inhibition, => induced expression, =| repressed expression, --- binding, -+- dissociation, ..> indirect effect, -/- lost interaction, ... state change.
* Orthophosphate is linked to Emtol_1144 [phoR]/Emtol_2343 [phoR]/Emtol_2684 [phoR] (relation type not given)
* Oxygen is linked to Emtol_0352 [nreB]/Emtol_2786 [nreB] (relation type not given)
* Hydrogen is linked to the complex of Emtol_2814 [hupU] + Emtol_2815 [hupV] (relation type not given)

## Genes
* Emtol_1344: acetyl-CoA acetyltransferase [K00626; EC 2.3.1.9]
* Emtol_4121: acetyl-CoA acetyltransferase [K00626; EC 2.3.1.9]
* Emtol_1289: Pectinesterase [K01051; EC 3.1.1.11]
* Emtol_3066: phosphodiesterase/alkaline phosphatase D [K01113; EC 3.1.3.1]
* Emtol_2630: glycoside hydrolase family 9 [K01179; EC 3.2.1.4]
* Emtol_1403: glutamine synthetase catalytic region [K01915; EC 6.3.1.2]
* Emtol_4112: glutamine synthetase catalytic region [K01915; EC 6.3.1.2]
* Emtol_4115: glutamine synthetase catalytic region [K01915; EC 6.3.1.2]
* Emtol_1733: cytochrome oxidase assembly [K02259; EC 1.17.99.9]
* Emtol_1990: protease Do [K04771; EC 3.4.21.107]
* Emtol_3361: anti-FecI sigma factor, FecR [K07165]
* Emtol_1144: integral membrane sensor signal transduction histidine kinase [K07636; EC 2.7.13.3]
* Emtol_2343: histidine kinase [K07636; EC 2.7.13.3]
* Emtol_2684: integral membrane sensor signal transduction histidine kinase [K07636; EC 2.7.13.3]
* Emtol_0352: putative signal transduction histidine kinase [K07683; EC 2.7.13.3]
* Emtol_2786: putative signal transduction histidine kinase [K07683; EC 2.7.13.3]
* Emtol_1164: signal transduction histidine kinase, nitrogen specific, NtrB [K07698; EC 2.7.13.3]
* Emtol_3054: peptidase M15D vanX D-ala-D-ala dipeptidase [K08641; EC 3.4.13.22]
* Emtol_2216: PKD domain containing protein [K08738]
* Emtol_3600: sodium:dicarboxylate symporter [K11103]
* Emtol_0242: outer membrane efflux protein [K12340]
* Emtol_2831: PAS sensor protein [K13533; EC 2.7.13.3]
* Emtol_0368: cytochrome c oxidase, cbb3-type, subunit I [K15862; EC 7.1.1.9]
* Emtol_4302: capsular exopolysaccharide family [K16692; EC 2.7.10.3]
* Emtol_2814: NADH ubiquinone oxidoreductase 20 kDa subunit [K23548; EC 1.12.99.6]
* Emtol_2815: nickel-dependent hydrogenase large subunit [K23549; EC 1.12.99.6]
* Emtol_2933: protein tyrosine phosphatase [K25307; EC 3.1.3.48]

This pathway is Two-component system - Emticicia oligotrophica.
KEGG pathway eol02020
Class: Environmental Information Processing > Signal transduction
